Pathway: Methane metabolism - Streptomyces cynarae
KEGG pathway scyn00680
Organism: Streptomyces cynarae (Prokaryotes > Bacteria > Actinomycetota > Streptomyces)
Derived from the reference map by orthology, which does not show that the pathway is active here.
Class: Metabolism > Energy metabolism

[Serine biosynthesis, glycerate-3P => serine (module M00020, complete in this genome)]
1. 3-Phospho-D-glycerate => 3-Phosphonooxypyruvate. 3-Phospho-D-glycerate + NAD+ <=> 3-Phosphonooxypyruvate + NADH + H+ (R01513, EC 1.1.1.95). Catalysed by D-3-phosphoglycerate dehydrogenase / 2-oxoglutarate reductase: N8I84_14435, serA (N8I84_27910).
2. 3-Phosphonooxypyruvate => O-Phospho-L-serine. O-Phospho-L-serine + 2-Oxoglutarate <=> 3-Phosphonooxypyruvate + L-Glutamate (R04173, EC 2.6.1.52). Catalysed by phosphoserine aminotransferase: serC (N8I84_18640).
3. O-Phospho-L-serine => L-Serine. O-Phospho-L-serine + H2O <=> L-Serine + Orthophosphate (R00582, EC 3.1.3.3). Catalysed by phosphoserine phosphatase: serB (N8I84_10045).

[F420 biosynthesis, archaea (module M00378, partly present)]
1. 5-Amino-6-(1-D-ribitylamino)uracil => 5-Amino-5-(4-hydroxybenzyl)-6-(D-ribitylimino)-5,6-dihydrouracil. 5-Amino-6-(1-D-ribitylamino)uracil + L-Tyrosine + S-Adenosyl-L-methionine <=> 5-Amino-5-(4-hydroxybenzyl)-6-(D-ribitylimino)-5,6-dihydrouracil + Iminoglycine + L-Methionine + 5'-Deoxyadenosine (R12161, EC 2.5.1.147). Catalysed by FO synthase: N8I84_18200.
2. 5-Amino-5-(4-hydroxybenzyl)-6-(D-ribitylimino)-5,6-dihydrouracil => 7,8-Didemethyl-8-hydroxy-5-deazariboflavin. 5-Amino-5-(4-hydroxybenzyl)-6-(D-ribitylimino)-5,6-dihydrouracil + S-Adenosyl-L-methionine <=> 7,8-Didemethyl-8-hydroxy-5-deazariboflavin + Ammonia + L-Methionine + 5'-Deoxyadenosine (R12162, EC 4.3.1.32). Catalysed by FO synthase: N8I84_18200.
3. New starting compound: (2S)-2-Phospholactate => (2S)-Lactyl-2-diphospho-5'-guanosine. (2S)-2-Phospholactate + GTP <=> (2S)-Lactyl-2-diphospho-5'-guanosine + Diphosphate (R09397, EC 2.7.7.68). Catalysed by 2-phospho-L-lactate/phosphoenolpyruvate guanylyltransferase: cofC (N8I84_28135).
4. (2S)-Lactyl-2-diphospho-5'-guanosine + 7,8-Didemethyl-8-hydroxy-5-deazariboflavin => Coenzyme F420-0. 7,8-Didemethyl-8-hydroxy-5-deazariboflavin + (2S)-Lactyl-2-diphospho-5'-guanosine <=> Coenzyme F420-0 + GMP (R09398, EC 2.7.8.28). Catalysed by LPPG:FO 2-phospho-L-lactate transferase: cofD (N8I84_16665).
5. Coenzyme F420-0 => Coenzyme F420-1. Reaction R09399. No gene is listed for this step.
6. Coenzyme F420-1 => Coenzyme F420. Reaction R09400. No gene is listed for this step.

[Formaldehyde assimilation, ribulose monophosphate pathway (module M00345, partly present)]
1. D-Ribulose 5-phosphate + Formaldehyde => D-arabino-Hex-3-ulose 6-phosphate. Reaction R05338. No gene is listed for this step.
2. D-arabino-Hex-3-ulose 6-phosphate => D-Fructose 6-phosphate. Reaction R05339. No gene is listed for this step.
3. D-Fructose 6-phosphate => D-Fructose 1,6-bisphosphate. ATP + D-Fructose 6-phosphate <=> ADP + D-Fructose 1,6-bisphosphate (R00756, EC 2.7.1.11). Catalysed by ATP-dependent phosphofructokinase / diphosphate-dependent phosphofructokinase: N8I84_06640, N8I84_11810, N8I84_27400.
4. D-Fructose 1,6-bisphosphate <=> D-Glyceraldehyde 3-phosphate. D-Fructose 1,6-bisphosphate <=> Glycerone phosphate + D-Glyceraldehyde 3-phosphate (R01068, EC 4.1.2.13). Catalysed by fructose-bisphosphate aldolase, class II: fbaA (N8I84_21890), N8I84_36010.

[Further reactions]
Glycine => L-Serine. 5,10-Methylenetetrahydrofolate + Glycine + H2O <=> Tetrahydrofolate + L-Serine (R00945, EC 2.1.2.1). Catalysed by glycine hydroxymethyltransferase: N8I84_06760, N8I84_24605, N8I84_27120, N8I84_27655.
2-Phospho-D-glycerate <=> Phosphoenolpyruvate. 2-Phospho-D-glycerate <=> Phosphoenolpyruvate + H2O (R00658, EC 4.2.1.11). Catalysed by enolase 1/2/3: eno (N8I84_17020).
Phosphoenolpyruvate => Oxaloacetate. Orthophosphate + Oxaloacetate <=> H2O + Phosphoenolpyruvate + CO2 (R00345, EC 4.1.1.31). Catalysed by phosphoenolpyruvate carboxylase: ppc (N8I84_17240).
Oxaloacetate => (S)-Malate. (S)-Malate + NAD+ <=> Oxaloacetate + NADH + H+ (R00342, EC 1.1.1.37). Catalysed by malate dehydrogenase: N8I84_24535.
Acetate <=> Acetyl phosphate. ATP + Acetate <=> ADP + Acetyl phosphate (R00315, EC 2.7.2.1). Catalysed by acetate kinase: N8I84_27390, N8I84_35550.
Acetyl phosphate <=> Acetyl-CoA. Acetyl-CoA + Orthophosphate <=> CoA + Acetyl phosphate (R00230, EC 2.3.1.8). Catalysed by phosphate acetyltransferase: pta (N8I84_27395).
Acetate <=> Acetyl-CoA. ATP + Acetate + CoA <=> AMP + Diphosphate + Acetyl-CoA (R00235, EC 6.2.1.1). Catalysed by acetyl-CoA synthetase: acs (N8I84_22315), N8I84_31305.
(2R)-3-Sulfolactate => 3-Sulfopyruvate. (2R)-3-Sulfolactate + NAD+ <=> 3-Sulfopyruvate + NADH + H+ (R07136, EC 1.1.1.37). Catalysed by malate dehydrogenase: N8I84_24535.
D-Fructose 1,6-bisphosphate => D-Fructose 6-phosphate. D-Fructose 1,6-bisphosphate + H2O <=> D-Fructose 6-phosphate + Orthophosphate (R00762, EC 3.1.3.11). Catalysed by fructose-1,6-bisphosphatase II: glpX (N8I84_25565).
L-Serine => 5,10-Methylenetetrahydromethanopterin. L-Serine + 5,6,7,8-Tetrahydromethanopterin <=> 5,10-Methylenetetrahydromethanopterin + Glycine + H2O (R09099, EC 2.1.2.1). Catalysed by glycine hydroxymethyltransferase: N8I84_06760, N8I84_24605, N8I84_27120, N8I84_27655.
2-Phospho-D-glycerate <=> 3-Phospho-D-glycerate (R01518, EC 5.4.2.11). Catalysed by 2,3-bisphosphoglycerate-dependent phosphoglycerate mutase: N8I84_19170.
Phosphoenolpyruvate => Enolpyruvoyl-2-diphospho-5'-guanosine. Phosphoenolpyruvate + GTP <=> Enolpyruvoyl-2-diphospho-5'-guanosine + Diphosphate (R12646, EC 2.7.7.105). Catalysed by 2-phospho-L-lactate/phosphoenolpyruvate guanylyltransferase: cofC.
Enolpyruvoyl-2-diphospho-5'-guanosine + 7,8-Didemethyl-8-hydroxy-5-deazariboflavin => Dehydro coenzyme F420-0. Enolpyruvoyl-2-diphospho-5'-guanosine + 7,8-Didemethyl-8-hydroxy-5-deazariboflavin <=> GMP + Dehydro coenzyme F420-0 (R12648, EC 2.7.8.28). Catalysed by LPPG:FO 2-phospho-L-lactate transferase: cofD.
Formate => CO2. Formate + NAD+ <=> H+ + CO2 + NADH (R00519, EC 1.17.1.9). Catalysed by formate dehydrogenase major subunit: N8I84_05290; formate dehydrogenase iron-sulfur subunit: N8I84_05275; formate dehydrogenase subunit gamma: N8I84_03545, N8I84_09255.
Formaldehyde => Formate. Formaldehyde + NAD+ + H2O <=> Formate + NADH + H+ (R00604, EC 1.2.1.46). Catalysed by glutathione-independent formaldehyde dehydrogenase: N8I84_05190.
S-(Hydroxymethyl)glutathione => S-Formylglutathione. S-(Hydroxymethyl)glutathione + NAD+ <=> S-Formylglutathione + NADH + H+ (R06983, EC 1.1.1.284). Catalysed by S-(hydroxymethyl)glutathione dehydrogenase / alcohol dehydrogenase: N8I84_09390, N8I84_12820.

[Modules complete in this genome]
Serine biosynthesis, glycerate-3P => serine (M00020)
